Murein Biosynthesis in Streptomyces scopuliridis RB72 NRRL B 24574
Subsystem of EMBL GEMs Streptomyces scopuliridis RB72 NRRL B 24574, a genome-scale metabolic model of Streptomyces scopuliridis RB72 NRRL B 24574. It holds 10 reactions and 6 genes.
The model file names no subsystems; reactions are grouped by the subsystem or pathway that their identifiers have in BiGG, VMH, KEGG or MetaCyc, so a group may be only a fragment of its pathway.

- H2O + Two linked disacharide pentapeptide and tripeptide murein units (uncrosslinked, middle of chain) → D-Alanine + Two linked disacharide tetrapeptide and tripeptide murein units (uncrosslinked, middle of chain) in the periplasm. Murein D,D-carboxypeptidase (murein5p3p) (periplasm) (EC 3.4.16.4), encoded by WP_037727428.1 or WP_051746295.1 or WP_078490568.1.
- 2 Undecaprenyl-diphospho-N-acetylmuramoyl-(N-acetylglucosamine)-L-ala-D-glu-meso-2,6-diaminopimeloyl-D-ala-D-ala [cytosol] → 2 H+ [cytosol] + 2 Undecaprenyl diphosphate [cytosol] + Two linked disacharide pentapeptide murein units (uncrosslinked, middle of chain) [periplasm]. Murein polymerizing transglycosylase, encoded by OG949_RS17165 or WP_030353505.1.
- Two linked disacharide pentapeptide murein units (uncrosslinked, middle of chain) → D-Alanine + Two disacharide linked murein units, pentapeptide crosslinked tetrapeptide (A2pm->D-ala) (middle of chain) in the periplasm. Murein crosslinking transpeptidase 1A:(A2pm->D-ala) (periplasm), encoded by mrdA.
- H2O + Two disacharide linked murein units, pentapeptide crosslinked tetrapeptide (A2pm->D-ala) (middle of chain) → D-Alanine + Two disacharide linked murein units, tetrapeptide corsslinked tetrapeptide (A2pm->D-ala) (middle of chain) in the periplasm. Murein D,D-carboxypeptidase (murein5px4p) (periplasm) (EC 3.4.16.4), encoded by WP_037727428.1 or WP_051746295.1 or WP_078490568.1.
- Two linked disacharide pentapeptide murein units (uncrosslinked, middle of chain) → D-Alanyl-D-alanine + Two disacharide linked murein units, pentapeptide corsslinked tripeptide (A2pm->A2pm) (middle of chain) in the periplasm. Murein crosslinking transpeptidase 1B:(A2pm->A2pm) (periplasm), encoded by mrdA.
- H2O + Two linked disacharide pentapeptide murein units (uncrosslinked, middle of chain) → D-Alanine + Two linked disacharide pentapeptide and tetrapeptide murein units (uncrosslinked, middle of chain) in the periplasm. Murein D,D-carboxypeptidase (murein5p5p) (periplasm) (EC 3.4.16.4), encoded by WP_037727428.1 or WP_051746295.1 or WP_078490568.1.
- H2O + Two linked disacharide pentapeptide and tetrapeptide murein units (uncrosslinked, middle of chain) → D-Alanine + Two linked disacharide tetrapeptide murein units (uncrosslinked, middle of chain) in the periplasm. Murein D,D-carboxypeptidase (murein5p4p) (periplasm) (EC 3.4.16.4), encoded by WP_037727428.1 or WP_051746295.1 or WP_078490568.1.
- Undecaprenyl-diphospho-N-acetylmuramoyl-(N-acetylglucosamine)-L-ala-D-glu-meso-2,6-diaminopimeloyl-D-ala-D-ala [cytosol] + Two linked disacharide pentapeptide murein units (uncrosslinked, middle of chain) [periplasm] → H+ [cytosol] + Undecaprenyl diphosphate [cytosol] + Three linked disacharide pentapeptide murein units (uncrosslinked, middle of chain) [periplasm]. Murein polymerizing transglycosylase 2 (three linked units), no gene assigned.
- Three linked disacharide pentapeptide murein units (uncrosslinked, middle of chain) → 2 D-Alanine + Three disacharide linked murein units (pentapeptide crosslinked tetrapeptide (A2pm->D-ala) tetrapeptide corsslinked tetrapeptide (A2pm->D-ala)) (middle of chain) in the periplasm. Murein crosslinking transpeptidase 1A:(A2pm->D-ala) (periplasm), encoded by mrdA.
- H2O + Three disacharide linked murein units (pentapeptide crosslinked tetrapeptide (A2pm->D-ala) tetrapeptide corsslinked tetrapeptide (A2pm->D-ala)) (middle of chain) → D-Alanine + Three disacharide linked murein units (tetrapeptide crosslinked tetrapeptide (A2pm->D-ala) & tetrapeptide corsslinked tetrapeptide (A2pm->D-ala)) (middle of chain) in the periplasm. Murein D,D-carboxypeptidase (murein5px4px4p) (periplasm) (EC 3.4.16.4), encoded by WP_037727428.1 or WP_051746295.1 or WP_078490568.1.

Genes: mrdA, WP_037727428.1, WP_051746295.1, WP_078490568.1, OG949_RS17165, WP_030353505.1